Protoporphyrin-IX biosynthesis in Micromonospora pattaloongensis

Class: Porphyrin-containing compound metabolism. Proteins placed by automatic annotation (unreviewed entries).

Sub-pathway: 5-aminolevulinate from L-glutamyl-tRNA(Glu)
Step 1 of 2: glutamyl-tRNA reductase (EC 1.2.1.70). Genes: hemA (SAMN05444365_101542, A0A1H3GU82)
  (S)-4-amino-5-oxopentanoate + tRNA(Glu) + NADP(+) = L-glutamyl-tRNA(Glu) + NADPH + H(+) [RHEA:12344]
Step 2 of 2: glutamate-1-semialdehyde 2,1-aminomutase (EC 5.4.3.8). Genes: hemL (SAMN05444365_111125, A0A1H3SGM4)
  (S)-4-amino-5-oxopentanoate = 5-aminolevulinate [RHEA:14265]

Sub-pathway: coproporphyrinogen-III from 5-aminolevulinate
Step 1 of 4: porphobilinogen synthase (EC 4.2.1.24). Genes: SAMN05444365_101539 (A0A1H3GT18)
  2 5-aminolevulinate = porphobilinogen + 2 H2O + H(+) [RHEA:24064]
Step 4 of 4: uroporphyrinogen decarboxylase (EC 4.1.1.37). Genes: hemE (SAMN05444365_102346, A0A1H3K2U2)
  uroporphyrinogen III + 4 H(+) = coproporphyrinogen III + 4 CO2 [RHEA:19865]
